D-alanine biosynthesis in Pedobacter hiemivivus

Class: Amino-acid biosynthesis. Proteins placed by automatic annotation (unreviewed entries).

Sub-pathway: D-alanine from L-alanine
Step 1 of 1: alanine racemase (EC 5.1.1.1). Genes: EZ444_13660 (A0A4R0N9U8)
  L-alanine = D-alanine [RHEA:20249]
